Organism: Ascochyta lentis. Proteins placed by automatic annotation (unreviewed entries).

Sub-pathway: pyridoxal 5'-phosphate from pyridoxine 5'-phosphate
Step 1 of 1: pyridoxal 5'-phosphate synthase (EC 1.4.3.5). Genes: EKO04_007454 (A0A8H7J0F7)
  pyridoxine 5'-phosphate + O2 = pyridoxal 5'-phosphate + H2O2 [RHEA:15149]
  pyridoxamine 5'-phosphate + O2 + H2O = pyridoxal 5'-phosphate + H2O2 + NH4(+) [RHEA:15817]

Pathway: pyridoxal 5'-phosphate salvage (cofactor metabolism) in Ascochyta lentis.
